Organism: Urocynchramus pylzowi. Proteins placed by automatic annotation (unreviewed entries).

Sub-pathway: (S)-allantoin from urate
Step 1 of 3: factor independent urate hydroxylase (EC 1.7.3.3). Genes: Uox (UROPYL_R06444, A0A7K5SZC8)
  urate + O2 + H2O = 5-hydroxyisourate + H2O2 [RHEA:21368]

Pathway: urate degradation (purine metabolism) in Urocynchramus pylzowi.
